One subsystem of EMBL GEMs Pelagicola litorisediminis CECT 8287, a genome-scale metabolic model of Pelagicola litorisediminis CECT 8287: 21 reactions and 24 genes.
The model file names no subsystems; reactions are grouped by the subsystem or pathway that their identifiers have in BiGG, VMH, KEGG or MetaCyc, so a group may be only a fragment of its pathway.

1. 3-hydroxyisobutyryl-CoA hydrolase, EC 3.1.2.4
   H2O + (S)-3-Hydroxyisobutyryl-CoA -> CoA + H+ + 3-Hydroxy-2-methylpropanoate  (cytosol)
   Genes: WP_085892115.1

2. 3-hydroxyisobutyrate dehydrogenase, EC 1.1.1.35
   NAD+ + 3-Hydroxy-2-methylpropanoate -> H+ + NADH + (S)-Methylmalonate semialdehyde  (cytosol)
   Genes: WP_085893303.1

3. Acetolactate synthase, EC 2.2.1.6
   H+ + 2 Pyruvate -> (S)-2-Acetolactate + CO2  (cytosol)
   Genes: WP_085892354.1 or WP_085893238.1 or (WP_085893564.1 and WP_085893565.1)

4. Ketol-acid reductoisomerase (2,3-dihydroxy-3-methylbutanoate), EC 1.1.1.86
   (R)-2,3-Dihydroxy-3-methylbutanoate + NADP+ <-> (S)-2-Acetolactate + H+ + NADPH  (cytosol)
   Genes: WP_085891821.1

5. Acyl CoA dehydrogenase  isobutyryl CoA, EC 1.3.99.2
   O2 + 2 Isobutyryl-CoA -> 2 H2O + 2 2-Methylprop-2-enoyl-CoA  (cytosol)
   Genes: WP_085893003.1

6. Dihydroxy-acid dehydratase (2,3-dihydroxy-3-methylbutanoate), EC 4.2.1.9
   (R)-2,3-Dihydroxy-3-methylbutanoate -> 3-Methyl-2-oxobutanoate + H2O  (cytosol)
   Genes: WP_085891560.1 or WP_085891577.1

7. 2-isopropylmalate synthase, EC 2.3.3.13
   3-Methyl-2-oxobutanoate + Acetyl-CoA + H2O -> 3-Carboxy-3-hydroxy-4-methylpentanoate + CoA + H+  (cytosol)
   Genes: WP_085890375.1 or WP_085892193.1

8. 2-isopropylmalate hydratase, EC 4.2.1.33
   2-Isopropylmaleate + H2O <-> 3-Carboxy-3-hydroxy-4-methylpentanoate  (cytosol)
   Genes: WP_085893923.1 or (WP_085893923.1 and WP_085893924.1)

9. Valine dehydrogenase, EC 1.4.1.23, 1.4.1.9
   H2O + NAD+ + L-Valine <-> 3-Methyl-2-oxobutanoate + H+ + NADH + Ammonium  (cytosol)
   Genes: WP_085892864.1

10. Valine transaminase, EC 2.6.1.6
   2-Oxoglutarate + L-Valine <-> 3-Methyl-2-oxobutanoate + L-Glutamate  (cytosol)
   Genes: WP_085892065.1 or WP_085893722.1 or WP_085893919.1

11. Isoleucine transaminase, EC 2.6.1.42
   2-Oxoglutarate + L-Isoleucine <-> (S)-3-Methyl-2-oxopentanoate + L-Glutamate  (cytosol)
   Genes: WP_085893722.1 or WP_085893919.1

12. Leucine transaminase, EC 2.6.1.67
   2-Oxoglutarate + L-Leucine <-> 4-Methyl-2-oxopentanoate + L-Glutamate  (cytosol)
   Genes: WP_085892065.1 or WP_085893722.1

13. Leucine transaminase (irreversible), EC 2.6.1.67
   4-Methyl-2-oxopentanoate + L-Glutamate -> 2-Oxoglutarate + L-Leucine  (cytosol)
   Genes: WP_085891436.1 or WP_085893919.1

14. L leucine dehydrogenase, EC 1.4.1.9
   H2O + L-Leucine + NAD+ <-> 4-Methyl-2-oxopentanoate + H+ + NADH + Ammonium  (cytosol)
   Genes: WP_085892864.1

15. 3-isopropylmalate dehydrogenase, EC 1.1.1.85
   3-Carboxy-2-hydroxy-4-methylpentanoate + NAD+ -> 3-Carboxy-4-methyl-2-oxopentanoate + H+ + NADH  (cytosol)
   Genes: WP_085893926.1

16. 2-Oxo-4-methyl-3-carboxypentanoate decarboxylation, EC 1.1.1.85
   3-Carboxy-4-methyl-2-oxopentanoate + H+ -> 4-Methyl-2-oxopentanoate + CO2  (cytosol)
   Genes: none (spontaneous)

17. 3-isopropylmalate dehydratase, EC 4.2.1.33
   3-Carboxy-2-hydroxy-4-methylpentanoate <-> 2-Isopropylmaleate + H2O  (cytosol)
   Genes: WP_085893923.1 or (WP_085893923.1 and WP_085893924.1)

18. L-threonine deaminase, EC 4.3.1.19
   L-Threonine -> 2-Oxobutanoate + Ammonium  (cytosol)
   Genes: WP_085891314.1 or WP_085892042.1 or WP_085892047.1 or WP_085892632.1

19. 2-aceto-2-hydroxybutanoate synthase, EC 2.2.1.6
   2-Oxobutanoate + H+ + Pyruvate -> (S)-2-Aceto-2-hydroxybutanoate + CO2  (cytosol)
   Genes: WP_085892354.1 or (WP_085893564.1 and WP_085893565.1)

20. Ketol-acid reductoisomerase (2-Acetolactate), EC 1.1.1.86
   (S)-2-Aceto-2-hydroxybutanoate + H+ + NADPH <-> (R)-2,3-Dihydroxy-3-methylpentanoate + NADP+  (cytosol)
   Genes: WP_085891821.1

21. Dihydroxy-acid dehydratase (2,3-dihydroxy-3-methylpentanoate), EC 4.2.1.9
   (R)-2,3-Dihydroxy-3-methylpentanoate -> (S)-3-Methyl-2-oxopentanoate + H2O  (cytosol)
   Genes: WP_085891560.1 or WP_085891577.1

Subsystem: Valine, leucine, and isoleucine metabolism